Organism: Chitinophaga lutea. Proteins placed by automatic annotation (unreviewed entries).

Other members. Genes: EGT74_06735 (A0A3N4QB52)

Pathway: dimethylallyl diphosphate biosynthesis (isoprenoid biosynthesis) in Chitinophaga lutea.
